Organism: Granulicatella adiacens ATCC 49175. Proteins placed by automatic annotation (unreviewed entries).

Member: mannonate dehydratase (EC 4.2.1.8). Genes: uxuA (HMPREF0444_0563, C8NF68)
  D-mannonate = 2-dehydro-3-deoxy-D-gluconate + H2O [RHEA:20097]
Member: glucuronate isomerase (EC 5.3.1.12). Genes: uxaC (HMPREF0444_0564, C8NF69)
  aldehydo-D-galacturonate = keto-D-tagaturonate [RHEA:27702]
  D-glucuronate = D-fructuronate [RHEA:13049]

Pathway: pentose and glucuronate interconversion (carbohydrate metabolism) in Granulicatella adiacens ATCC 49175.
